Lipoprotein biosynthesis (N-acyl transfer) in Halovibrio variabilis

Class: Protein modification. Proteins placed by automatic annotation (unreviewed entries).

Member: apolipoprotein N-acyltransferase (EC 2.3.1.269). Genes: lnt (HVA01_08140, A0A511UND3)
  N-terminal S-1,2-diacyl-sn-glyceryl-L-cysteinyl-[lipoprotein] + a glycerophospholipid = N-acyl-S-1,2-diacyl-sn-glyceryl-L-cysteinyl-[lipoprotein] + a 2-acyl-sn-glycero-3-phospholipid + H(+) [RHEA:48228]
